MapMan bin: Cell wall organisation > cell wall proteins > hydroxyproline-rich glycoprotein activities > arabinogalactan-protein activities > arabinogalactan protein glycosylation > hydroxyproline O-galactosyltransferase (GALT)
Species: Lupinus albus
Database: MapMan bin assignment (PLAZA 5.0)
Identifier: 21.4.1.1.5.1
Parent bin: Cell wall organisation > cell wall proteins > hydroxyproline-rich glycoprotein activities > arabinogalactan-protein activities > arabinogalactan protein glycosylation

Genes assigned to this bin (8):
Lalb_Chr05g0217481, Lalb_Chr07g0181841, Lalb_Chr07g0182411, Lalb_Chr07g0187471, Lalb_Chr08g0236051, Lalb_Chr09g0326731, Lalb_Chr11g0071551, Lalb_Chr13g0294061
